Pyruvate fermentation in Salmonella enterica subsp. enterica serovar Typhimurium str. 14028S

Class: Fermentation. Proteins placed by automatic annotation (unreviewed entries).

Sub-pathway: formate from pyruvate
Step 1 of 1: formate C-acetyltransferase (EC 2.3.1.54). Genes: pflB (STM14_1099, A0A0F6AZB9), tdcE (STM14_3923, A0A0F6B728)
  formate + acetyl-CoA = pyruvate + CoA [RHEA:11844]
